Coenzyme A biosynthesis in Nitrosopumilus ureiphilus

Class: Cofactor biosynthesis. Proteins placed by automatic annotation (unreviewed entries).

Sub-pathway: CoA from (R)-pantothenate
Step 3 of 5: phosphopantothenoylcysteine decarboxylase (EC 4.1.1.36); phosphopantothenate--cysteine ligase (CTP) (EC 6.3.2.5). Genes: coaBC (C5F50_12220, A0A7D5M9X0)
  N-[(R)-4-phosphopantothenoyl]-L-cysteine + H(+) = (R)-4'-phosphopantetheine + CO2 [RHEA:16793]
  (R)-4'-phosphopantothenate + L-cysteine + CTP = N-[(R)-4-phosphopantothenoyl]-L-cysteine + CMP + diphosphate + H(+) [RHEA:19397]
Step 4 of 5: pantetheine-phosphate adenylyltransferase (EC 2.7.7.3). Genes: coaD (C5F50_11035, A0A7D5R8W0)
  (R)-4'-phosphopantetheine + ATP + H(+) = 3'-dephospho-CoA + diphosphate [RHEA:19801]

Not placed at a step:
Member: 3-methyl-2-oxobutanoate hydroxymethyltransferase (EC 2.1.2.11). Genes: panB (C5F50_12215, A0A7D5M8M5)
  (6R)-5,10-methylene-5,6,7,8-tetrahydrofolate + 3-methyl-2-oxobutanoate + H2O = 2-dehydropantoate + (6S)-5,6,7,8-tetrahydrofolate [RHEA:11824]
Member: 4-phosphopantoate--beta-alanine ligase (EC 6.3.2.36). Genes: C5F50_12210 (A0A7D5M5N1)
  (R)-4-phosphopantoate + beta-alanine + ATP = (R)-4'-phosphopantothenate + AMP + diphosphate + H(+) [RHEA:27930]
Member: pantoate kinase (EC 2.7.1.169). Genes: C5F50_12205 (A0A7D5RH97)
  (R)-pantoate + ATP = (R)-4-phosphopantoate + ADP + H(+) [RHEA:28246]
Member: GTP-dependent dephospho-CoA kinase (EC 2.7.1.237). Genes: C5F50_09325 (A0A7D5R6V4)
  3'-dephospho-CoA + GTP = GDP + CoA + H(+) [RHEA:61156]
